Organism: Rattus norvegicus

Inferred computationally, by protein orthology, from the curated human pathway; names of forms and residue numbers follow that pathway's proteins.

Steps (the source gives no order; links and order are inferred where one step's product is used by another):

Step 1. EDA binds EDAR
EDA + EDAR => EDA:EDAR
Location: plasma membrane
Where:
  EDA:EDAR = complex of EDA, EDAR
Evidence (PubMed): 24070496, 14656435, 20979233, 10484778
Followed by: step 2

Step 2. EDA:EDAR binds EDARADD
Edaradd [cytosol] + EDA:EDAR [plasma membrane] => EDA:EDAR:EDARADD [plasma membrane]
Where:
  EDA:EDAR:EDARADD = complex of Edaradd, EDA:EDAR
Evidence (PubMed): 20222921, 11882293

Step 3. CD30L binds CD30
TNFSF8 + Tnfrsf8 => TNFSF8:TNFRSF8
Location: plasma membrane
Where:
  TNFSF8:TNFRSF8 = complex of Tnfrsf8, TNFSF8
Evidence (PubMed): 10192335, 15322151, 9353251, 9514701, 8871664

Step 4. EDA-3 binds EDA2R
EDA + EDA2R => EDA-3:EDA2R
Location: plasma membrane
Where:
  EDA-3:EDA2R = complex of EDA, EDA2R
Evidence (PubMed): 14656435, 10484778

Step 5. RANKL binds OPG
3 Tnfrsf11b [plasma membrane] + RANKL,sRANKL trimer [extracellular region] => TNFSF11,sTNFSF11 trimer:3xTNFRSF11B [plasma membrane]
Where:
  RANKL,sRANKL trimer = any of RANKL trimer, sRANKL trimer
  RANKL trimer = complex of 3 Tnfsf11(1-317)
  sRANKL trimer = complex of 3 Tnfsf11(140-317)
  TNFSF11,sTNFSF11 trimer:3xTNFRSF11B = complex of 3 Tnfrsf11b, RANKL,sRANKL trimer
Evidence (PubMed): 22664871, 17632511, 10615125, 9878548, 18606301, 12189164

Step 6. TNFSF9 binds TNFRSF9
3 Tnfrsf9 + TNFSF9 trimer => TNFSF9:TNFRSF9
Location: plasma membrane
Where:
  TNFSF9 trimer = complex of 3 TNFSF9
  TNFSF9:TNFRSF9 = complex of 3 Tnfrsf9, TNFSF9 trimer
Evidence (PubMed): 20032458, 11937529, 12021777, 16924475

Step 7. sBAFF,sAPRIL binds TACI,BCMA
3 TAC1,BCMA [plasma membrane] + sBAFF,sAPRIL trimers [extracellular region] => sBAFF,sAPRIL:3xTAC1,BCMA [plasma membrane]
Where:
  TAC1,BCMA = any of F1LX35, BCMA (Snx29)
  sBAFF,sAPRIL trimers = any of sAPRIL trimer, sBAFF trimer
  sAPRIL trimer = complex of 3 Tnfsf13
  sBAFF trimer = complex of 3 Tnfsf13b
  sBAFF,sAPRIL:3xTAC1,BCMA = complex of 3 TAC1,BCMA, sBAFF,sAPRIL trimers
Evidence (PubMed): 10801128, 10898980, 11571266, 12721620, 10359578, 15697217, 10398604, 22017435

Step 8. TNFSF15 binds TNFRSF25
Tnfsf15 + Tnfrsf25 => TNFRSF25:TNFSF15
Location: plasma membrane
Where:
  TNFRSF25:TNFSF15 = complex of Tnfsf15, Tnfrsf25
Evidence (PubMed): 11911831, 18571443

Step 9. LTA trimer binds TNFRSF1A,1B,14
TNFRSF1A,1B,14 + LTA trimer => LTA trimer:TNFRSF1A,1B,14
Location: plasma membrane
Where:
  TNFRSF1A,1B,14 = any of A0A8I6ATG2, Tnfrsf1b, Tnfrsf1a
  LTA trimer = complex of 3 LTA
  LTA trimer:TNFRSF1A,1B,14 = complex of TNFRSF1A,1B,14, LTA trimer
Evidence (PubMed): 12949498

Step 10. OX40L binds OX40
OX40L trimer + 3 Tnfrsf4 => 3xOX40:OX40L trimer
Location: plasma membrane
Where:
  OX40L trimer = complex of 3 TNFSF4
  3xOX40:OX40L trimer = complex of OX40L trimer, 3 Tnfrsf4
Evidence (PubMed): 15470070, 7913952, 20510730, 20307208, 15356117, 16501042

Step 11. TNFSF18 binds TNFRSF18
Tnfrsf18 + Tnfsf18 => TNFSF18:TNFRSF18
Location: plasma membrane
Where:
  TNFSF18:TNFRSF18 = complex of Tnfrsf18, Tnfsf18
Evidence (PubMed): 10074428

Members (24): A0A8I6ATG2, Eda, Eda2r, Edar, Edaradd, F1LX35, Lta, Snx29, Tnfrsf11b, Tnfrsf18, Tnfrsf1a, Tnfrsf1b, Tnfrsf25, Tnfrsf4, Tnfrsf8, Tnfrsf9, Tnfsf11, Tnfsf13, Tnfsf13b, Tnfsf15, Tnfsf18, Tnfsf4, Tnfsf8, Tnfsf9

Name of the pathway: TNFs bind their physiological receptors
Reactome R-RNO-5669034

Parent pathway: TNFR2 non-canonical NF-kB pathway

Evidence (PubMed): 16443545